One subsystem of AGORA2 Lactobacillus oligofermentans DSM 15707 LMG 22743, a genome-scale metabolic model of Lactobacillus oligofermentans DSM 15707 LMG 22743, version 2.01: 10 reactions and 7 genes.
Reactions are grouped by the subsystem they have in other AGORA2 strains.

reaction | equation | compartment | EC | gene rule | PMID
NAD Kinase | ATP + NAD+ -> ADP + H+ + NADP+ | cytoplasm | 2.7.1.23 | FC70_RS07125 | -
NAD kinase (dTTP) | dTTP + NAD+ -> dTDP + H+ + NADP+ | cytoplasm | 2.7.1.23 | FC70_RS07125 | -
Nicotinate-Nucleotide Diphosphorylase (Carboxylating) | 2 H+ + 5-Phospho-alpha-D-ribose 1-diphosphate + quinolinate(2-) -> CO2 + Nicotinate D-ribonucleotide + Diphosphate | cytoplasm | 2.4.2.19 | FC70_RS05030 | -
Nicotinate-Nucleotide Adenylyltransferase | ATP + H+ + Nicotinate D-ribonucleotide -> Deamino-NAD+ + Diphosphate | cytoplasm | 2.7.7.1, 2.7.7.18 | FC70_RS02940 | -
NAD synthase (nh3) | ATP + Deamino-NAD+ + Ammonium -> AMP + H+ + NAD+ + Diphosphate | cytoplasm | 6.3.1.5, 6.3.5.1 | FC70_RS01065 | -
Nicotinate-nucleotide dimethylbenzimidazole phosphoribosyltransferase | 5,6-Dimethylbenzimidazole + Nicotinate D-ribonucleotide -> N1-(5-Phospho-alpha-D-ribosyl)-5,6-dimethylbenzimidazole + H+ + Nicotinate | cytoplasm | 2.4.2.21 | - | -
NAPRTase | H+ + Nicotinate + 5-Phospho-alpha-D-ribose 1-diphosphate -> Nicotinate D-ribonucleotide + Diphosphate | cytoplasm | 2.4.2.11 | FC70_RS01060 | -
nucleotide phosphatase | H+ + Nicotinate + alpha-D-Ribose 1-phosphate <-> Nicotinate D-ribonucleoside + phosphate | cytoplasm | 2.4.2.1 | FC70_RS00345 | -
Purine-Nucleoside Phosphorylase | phosphate + N-Ribosylnicotinamide <-> H+ + Nicotinamide + alpha-D-Ribose 1-phosphate | cytoplasm | 2.4.2.-, 2.4.2.1 | FC70_RS00345 | -
nicotinamidase | H2O + Nicotinamide -> Nicotinate + Ammonium | cytoplasm | 3.5.1.19 | FC70_RS04730 | -

Genes: FC70_RS07125, FC70_RS01065, FC70_RS01060, FC70_RS04730, FC70_RS02940, FC70_RS05030, FC70_RS00345

Subsystem: NAD metabolism